MapMan bin: Multi-process regulation > RAM (Regulation of Ace2 and Morphogenesis) signalling > protein kinase component (SIK1)
Species: Fragaria vesca
Database: MapMan bin assignment (PLAZA 5.0)
Identifier: 27.12.3
Parent bin: Multi-process regulation > RAM (Regulation of Ace2 and Morphogenesis) signalling

Genes assigned to this bin (1):
- FvH4_4g29800
